Organism: Rosa chinensis
Source: RchinensisCyc enzyme list, placed on PMN pathways by enzyme name (computationally predicted pathway/genome database)

Reactions in order:
1. a jasmonate + L-leucine + ATP => a jasmonoyl-L-leucine + AMP + diphosphate (EC 6.3)
   enzyme: jasmonoyl-leucine synthetase, encoded by RcHm_v2.0_Chr1g0358981, RcHm_v2.0_Chr2g0162261
2. a jasmonate + L-valine + ATP => a jasmonoyl-L-valine + AMP + diphosphate (EC 6.3)
   enzyme: jasmonoyl-valine synthetase, encoded by RcHm_v2.0_Chr1g0358981, RcHm_v2.0_Chr2g0162261
3. a jasmonate + L-isoleucine + ATP => a jasmonoyl-L-isoleucine + AMP + diphosphate (EC 6.3)
   enzyme: jasmonyl-isoleucine synthetase, encoded by RcHm_v2.0_Chr1g0358981, RcHm_v2.0_Chr2g0162261
   follows step 1
4. a jasmonate + L-glutamine + ATP => a jasmonoyl-glutamine + AMP + diphosphate (EC 6.3)
   no enzyme is linked to this step in the database
   follows step 1, 2

Genes (2): RcHm_v2.0_Chr1g0358981, RcHm_v2.0_Chr2g0162261

This is the pathway jasmonoyl-amino acid conjugates biosynthesis II

Identifier: PWY-6233
Synonyms: jasmonate-amino acid conjugates biosynthesis; JA-amino acid conjugates biosynthesis; jasmonic acid-amino acid conjugates biosynthesis; jasmonoyl-amino acid biosynthesis; jasmonyl-amino acid conjugates biosynthesis
Pathway class: Jasmonate Biosynthesis
Linked pathways: a jasmonate -> jasmonic acid biosynthesis; (-)-jasmonate -> jasmonic acid biosynthesis
Evidence in the reference record: computational

Summary (from the reference record of this pathway):
Jasmonates an important class of compounds related to jasmonic acid, are found throughout the plant kingdom as well as in fungi [PMID 17513307]. These compounds may participate in a number of biological processes including resistance to herbivores and some pathogens, protection against ozone, senescence, and reproductive development (reviewed in [PMID 19025383, 17513307]). Many different jasmonate precursors and jasmonate derivatives have biological activity, including jasmonyl (JA)-amino acid conjugates. Different species may have a different array of JA-amino acid conjugates, and the biological activity of each compound may differ between species. For example, jasmonyl-isoleucine (JA-Ile) has been shown to have biological activity in a number of different plants, including Arabidopsis thaliana [PMID 15258265, 18247047], Nicotiana attenuata[PMID 17273867, 17085687], Achyranthes bidentata [PMID 18812165], barley [PMID 9315685], tomato [PMID 18458331], rice [PMID 9013895] and others. In Arabidopsis thaliana, JA-Ile promotes the interaction between COI1 (an F-box) protein and the JAZ1 repressor protein. In this manner, JA-Ile is believed to help destabilize the JAZ1 repressor and thereby promote JA-responsive transcription [PMID 17637677]. COI1 and JAZ homologs have been found in other plants, such as tomato, where they also bind in a JA-Ile-dependent manner, [PMID 18458331], indicating that JA-Ile might have a similar function in other plant species. Additional studies in Arabidopsis thaliana suggest that the specific isomeric forms of the same jasmonate can have very different biological effects [PMID 19349968]. Interestingly, in Polygonum longisetum, a weed commonly found in Japan, a treatment of 100 uM JA-Ile fails to stimulate the normal JA-responsive emissions of volatile sesquiterpenes indicating that even JA-Ile may not be similarly effective in all plants. Other differences in biological activity have been observed across species for many other conjugates including JA-ACC, JA-leucine, and JA-valine. In N.attenuata, jasmonate signaling is an important part of the response to herbivory [PMID 17513307]. The level of JA as well as JA-Ile, JA-Leu, JA-Val, and JA-Gln all rise in response to wounding and treatment with oral secretions from the herbivorous tobacco hornworm. On the other hand, JA-Trp, JA-Met, and JA-ACC have not been detected in this species [PMID 17513307]. JA-Ile is involved in herbivore resistance [PMID 17085687], but JA-Val and JA-Leu do not appear to stimulate herbivore defense responses [PMID 18065562]. It is unclear whether these are storage forms of JA or catabolic intermediates. Another important phytohormone, indole-3-acetic acid (IAA), can be conjugated with several amino acids, as shown in the indole-3-acetate inactivation VIII pathway for Arabidopsis thaliana. Some of these compounds, such as IAA-aspartate are targeted for further breakdown ([PMID 9733548], (see indole-3-acetate inactivation IV), while others, such as, IAA-alanine may serve as storage forms. A family of amido hydrolases can release free, active IAA from some of these "storage" IAA conjugates [PMID 7792259, 10072397]. But, to date, no JA-amido hydrolases (that can release free JA from the amino acid conjugates) have been identified in plants. However, this enzymatic activity has been detected in the fungus, Botryodiplodia theobromae [PMID 9141491]. Further work will be required to determine the metabolic and functional fate of the "inactive" JA-amino acid conjugates identified in N. attenuata. Reduced levels of JAR4 and JAR6 transcripts lead to lower levels of JA-Ile, JA-Leu, and JA-Val, suggesting that the in vivo synthesis of these compounds requires these enzymes. JA-Gln levels are not affected in these mutants, indicating that at least one other enzyme capable of generating jasmonyl-amino acid conjugates exists in this species [PMID 17273867, 17085687].
